One subsystem of Gut microbiome atlas model msp_1044, a genome-scale metabolic model of unclassified Fusobacterium (metagenomic species pangenome msp_1044): 26 reactions.
The model file names no subsystems; reactions are grouped by the subsystem or pathway that their identifiers have in BiGG, VMH, KEGG or MetaCyc, so a group may be only a fragment of its pathway.

1. S-Adenosyl-L-homocysteine homocysteinylribohydrolase, EC 3.2.2.9
   H2O + S-Adenosyl-homocysteine <=> Adenine + S-Ribosylhomocysteine  (cytosol)

2. Methylthioadenosine methylthioribohydrolase, EC 3.2.2.16, 3.2.2.9
   H2O + 5-Methylthioadenosine <=> Adenine + 5-Methylthio-D-ribose  (cytosol)

3. ATP:S5-methyl-5-thio-D-ribose 1-phosphotransferase, EC 2.7.1.100
   ATP + 5-Methylthio-D-ribose => ADP + methylthioribose-1-phosphate  (cytosol)

4. 5-Methylthio-5-deoxy-D-ribose-1-phosphate ketol-isomerase, EC 5.3.1.23
   methylthioribose-1-phosphate <=> methylthioribulose-1-phosphate  (cytosol)

5. S-Methyl-5-thio-D-ribulose-1-phosphate hydro-lyase, EC 4.2.1.109
   methylthioribulose-1-phosphate => H2O + 2,3-diketo5-methylthio-1-phosphopentane  (cytosol)

6. L-Serine hydro-lyase (deaminating), EC 4.3.1.17
   L-Serine <=> H2O + Dehydroalanine  (cytosol)

7. L-Cysteine L-homocysteine-lyase (deaminating), EC 4.1.99.1, 4.4.1.1, 4.4.1.8
   H2O + L-Cysteine => NH3 + Pyruvate + H2S  (cytosol)

8. L-Cystine Lysteine-lyase (deaminating), EC 4.4.1.1, 4.4.1.8
   H2O + L-Cystine <=> NH3 + Pyruvate + Thiocysteine  (cytosol)

9. L-Cysteine:oxygen oxidoreductase, EC 1.13.11.20
   O2 + L-Cysteine => H+ + 3-Sulfinoalanine  (cytosol)

10. 5-Methyltetrahydrofolate:L-homocysteine S-methyltransferase, EC 2.1.1.13, 2.1.1.14
   5-Methyltetrahydrofolate + Homocysteine => L-Methionine + Tetrahydrofolate  (cytosol)

11. ATP:L-methione S-adenosyltransferase, EC 2.5.1.6
   H2O + ATP + L-Methionine <=> Phosphate + PPi + S-Adenosyl-L-methionine  (cytosol)

12. S-Adenosyl-L-methionine carboxy-lyase, EC 4.1.1.50
   S-Adenosyl-L-methionine + H+ => CO2 + S-Adenosylmethioninamine  (cytosol)

13. S-Adenosylmethioninamine:putrescine 3-aminopropyltransferase, EC 2.5.1.16
   Putrescine + S-Adenosylmethioninamine => H+ + 5-Methylthioadenosine + Spermidine  (cytosol)

14. S-Adenosylmethioninamine:putrescine 3-aminopropyltransferase, EC 2.5.1.16, 2.5.1.22
   Spermidine + S-Adenosylmethioninamine => H+ + 5-Methylthioadenosine + Spermine  (cytosol)

15. L-Methionine methanethiol-lyase (deaminating), EC 4.4.1.11
   H2O + L-Methionine <=> NH3 + 2-Oxobutyrate + MTTL  (cytosol)

16. 2-keto-4-methylthiobutyrate transamination, EC 2.6.1.5, 2.6.1.57
   L-Glutamate + 4-methylthio 2-oxobutyrate <=> 2-Oxoglutarate + L-Methionine  (cytosol)

17. L-Cysteine:2-oxoglutarate aminotransferase, EC 2.6.1.3, 2.6.1.1
   2-Oxoglutarate + L-Cysteine <=> L-Glutamate + Mercaptopyruvate  (cytosol)

18. L-Cysteate:2-oxoglutarate aminotransferase, EC 2.6.1.1
   2-Oxoglutarate + L-Cysteate <=> L-Glutamate + 3-Sulfopyruvate  (cytosol)

19. 3-Sulfino-L-alanine:2-oxoglutarate aminotransferase, EC 2.6.1.1
   L-Glutamate + 3-Sulfinopyruvate => 2-Oxoglutarate + 3-Sulfinoalanine  (cytosol)

20. (R)-2-hydroxyacid:NAD+ oxidoreductase, EC 1.1.1.272
   NADH + H+ + 3-Sulfopyruvate => NAD + (2R)-3-Sulfolactate  (cytosol)

21. Acetyl-CoA:L-homoserine O-acetyltransferase, EC 2.3.1.31
   Acetyl-CoA + L-Homoserine => CoA + O-Acetyl-L-homoserine  (cytosol)

22. O-Acetyl-L-homoserine succinate-lyase (adding cysteine), EC 2.5.1.49, 4.2.99.9
   L-Cysteine + O-Acetyl-L-homoserine <=> Acetate + Cystathionine  (cytosol)

23. Succinyl-CoA:L-homoserine O-succinyltransferase, EC 2.3.1.46
   Succinyl-CoA + L-Homoserine => CoA + O-Succinyl-L-homoserine  (cytosol)

24. D-Cysteine sulfide-lyase (deaminating), EC 4.4.1.15
   H2O + D-Cysteine => NH3 + Pyruvate + H2S  (cytosol)

25. L-methionine:oxidized-thioredoxin S-oxidoreductase, EC 1.8.4.13, 1.8.4.14
   L-Methionine S-oxide + trdrd => H2O + L-Methionine + trdox  (cytosol)

26. L-cysteate bisulfite-lyase (deaminating), EC 4.4.1.25
   H2O + L-Cysteate => NH3 + Pyruvate + Sulfite  (cytosol)

Subsystem: Cysteine and methionine metabolism